One subsystem of EMBL GEMs Legionella longbeachae NSW150, a genome-scale metabolic model of Legionella longbeachae NSW150: 92 reactions and 59 genes.
The model file names no subsystems; reactions are grouped by the subsystem or pathway that their identifiers have in BiGG, VMH, KEGG or MetaCyc, so a group may be only a fragment of its pathway.

1. Adenylate kinase, EC 2.7.4.3
   AMP + ATP ⇌ 2 ADP  (cytosol)
   Genes: adk

2. Adentylate kinase (GTP), EC 2.7.4.4
   AMP + GTP ⇌ ADP + GDP  (cytosol)
   Genes: adk

3. Adenylate cyclase, EC 4.6.1.1
   ATP → CAMP + Diphosphate  (cytosol)
   Genes: WP_003633622.1 or LLO_RS02760 or LLO_RS11175 or (LLO_RS03890 and LLO_RS00935)

4. 3',5'-cyclic-nucleotide phosphodiesterase, EC 3.1.4.53
   CAMP + H2O → AMP + H+  (cytosol)
   Genes: LLO_RS03475

5. ADPribose diphosphatase, EC 3.6.1.13
   ADPribose + H2O → AMP + 2 H+ + Alpha-D-Ribose 5-phosphate  (cytosol)
   Genes: WP_012979294.1

6. Ap4A synthetase, EC 2.7.7
   2 ATP + H+ → P1,P4-Bis(5'-adenosyl) tetraphosphate + Diphosphate  (cytosol)
   Genes: lysS

7. Ap4A hydrolase, EC 3.6.1.41
   P1,P4-Bis(5'-adenosyl) tetraphosphate + H2O → 2 ADP + 2 H+  (cytosol)
   Genes: LLO_RS02255 or LLO_RS00670

8. ATP amine hydrolysis (spontaneous), EC 3.5.4.18
   ATP + H+ + H2O → ITP + Ammonium  (cytosol)
   Genes: none (spontaneous)

9. Adentylate kinase (ITP)
   AMP + ITP ⇌ ADP + IDP  (cytosol)
   Genes: adk

10. Nucleoside-triphosphatase (ITP), EC 3.6.1.5
   H2O + ITP → H+ + IDP + Phosphate  (cytosol)
   Genes: rsgA

11. Nucleoside triphosphate pyrophosphorylase (itp), EC 3.6.1.8
   H2O + ITP → H+ + IMP + Diphosphate  (cytosol)
   Genes: LLO_RS01330 or rdgB

12. 5'-nucleotidase (IMP), EC 3.1.3.5
   H2O + IMP → Inosine + Phosphate  (cytosol)
   Genes: surE or LLO_RS16780

13. Purine-nucleoside phosphorylase (Inosine), EC 2.4.2.15
   Inosine + Phosphate ⇌ Hypoxanthine + Alpha-D-Ribose 1-phosphate  (cytosol)
   Genes: LLO_RS09110

14. Hypoxanthine phosphoribosyltransferase (Hypoxanthine), EC 2.4.2.8
   Hypoxanthine + 5-Phospho-alpha-D-ribose 1-diphosphate → IMP + Diphosphate  (cytosol)
   Genes: LLO_RS08140 or LLO_RS00635

15. Purine-nucleoside phosphorylase (Deoxyinosine), EC 2.4.2.4
   Deoxyinosine + Phosphate ⇌ 2-Deoxy-D-ribose 1-phosphate + Hypoxanthine  (cytosol)
   Genes: LLO_RS09110

16. Deoxyuridine phosphorylase, EC 2.4.2.4
   Deoxyuridine + Phosphate ⇌ 2-Deoxy-D-ribose 1-phosphate + Uracil  (cytosol)
   Genes: LLO_RS11185

17. Purine-nucleoside phosphorylase (Deoxyadenosine), EC 2.4.2.1
   Deoxyadenosine + Phosphate ⇌ 2-Deoxy-D-ribose 1-phosphate + Adenine  (cytosol)
   Genes: LLO_RS09110

18. Purine-nucleoside phosphorylase (Deoxyguanosine), EC 2.4.2.4
   Deoxyguanosine + Phosphate ⇌ 2-Deoxy-D-ribose 1-phosphate + Guanine  (cytosol)
   Genes: LLO_RS09110

19. Thymidine phosphorylase, EC 2.4.2.4
   Phosphate + Thymidine ⇌ 2-Deoxy-D-ribose 1-phosphate + Thymine  (cytosol)
   Genes: LLO_RS11185

20. Guanine phosphoribosyltransferase, EC 2.4.2.8
   Guanine + 5-Phospho-alpha-D-ribose 1-diphosphate → GMP + Diphosphate  (cytosol)
   Genes: LLO_RS08140 or LLO_RS00635

21. Guanylate kinase (GMP:ATP), EC 2.7.4.8
   ATP + GMP ⇌ ADP + GDP  (cytosol)
   Genes: gmk

22. 5'-nucleotidase (GMP), EC 3.1.3.5
   GMP + H2O → Guanosine + Phosphate  (cytosol)
   Genes: surE

23. Purine-nucleoside phosphorylase (Guanosine), EC 2.4.2.15
   Guanosine + Phosphate ⇌ Guanine + Alpha-D-Ribose 1-phosphate  (cytosol)
   Genes: LLO_RS09110

24. Purine-nucleoside phosphorylase (Adenosine), EC 2.4.2.1
   Adenosine + Phosphate ⇌ Adenine + Alpha-D-Ribose 1-phosphate  (cytosol)
   Genes: LLO_RS09110

25. Adenine deaminase, EC 3.5.4.2
   Adenine + H+ + H2O → Hypoxanthine + Ammonium  (cytosol)
   Genes: LLO_RS13910

26. Purine-nucleoside phosphorylase (Xanthosine), EC 2.4.2.1
   Phosphate + Xanthosine ⇌ Alpha-D-Ribose 1-phosphate + Xanthine  (cytosol)
   Genes: LLO_RS09110

27. Xanthine phosphoribosyltransferase, EC 2.4.2.8
   5-Phospho-alpha-D-ribose 1-diphosphate + Xanthine → Diphosphate + Xanthosine 5'-phosphate  (cytosol)
   Genes: LLO_RS00635

28. 5'-nucleotidase (XMP), EC 3.1.3.5
   H2O + Xanthosine 5'-phosphate → Phosphate + Xanthosine  (cytosol)
   Genes: surE or LLO_RS16780

29. Uracil phosphoribosyltransferase, EC 2.4.2.9
   5-Phospho-alpha-D-ribose 1-diphosphate + Uracil → Diphosphate + UMP  (cytosol)
   Genes: upp

30. 5'-nucleotidase (UMP), EC 3.1.3.5
   H2O + UMP → Phosphate + Uridine  (cytosol)
   Genes: LLO_RS08105 or surE or LLO_RS16780

31. Uridine kinase  ATPUridine, EC 2.7.1.48
   ATP + Uridine → ADP + H+ + UMP  (cytosol)
   Genes: LLO_RS00065

32. UMP kinase, EC 2.7.4.4
   ATP + UMP ⇌ ADP + UDP  (cytosol)
   Genes: cmk or pyrH

33. Uridine kinase (GTP:Uridine), EC 2.7.1.48
   GTP + Uridine → GDP + H+ + UMP  (cytosol)
   Genes: udk or LLO_RS00065

34. Cytosine deaminase, EC 3.5.4.1
   Cytosine + H+ + H2O → Ammonium + Uracil  (cytosol)
   Genes: LLO_RS12780 or tadA

35. Cytidylate kinase (CMP), EC 2.7.4.25
   ATP + CMP ⇌ ADP + CDP  (cytosol)
   Genes: cmk

36. Nucleoside-diphosphate kinase (ATP:CDP), EC 2.7.4.6
   ATP + CDP ⇌ ADP + CTP  (cytosol)
   Genes: ndk or adk

37. Nucleoside-triphosphatase (CTP), EC 3.6.1.5
   CTP + H2O → CDP + H+ + Phosphate  (cytosol)
   Genes: rsgA

38. Ribonucleoside-diphosphate reductase (CDP), EC 1.17.4.1
   CDP + Reduced thioredoxin → DCDP + H2O + Oxidized thioredoxin  (cytosol)
   Genes: trxA or (LLO_RS07375 and LLO_RS07370)

39. Cytidylate kinase (dCMP), EC 2.7.4.25
   ATP + DCMP ⇌ ADP + DCDP  (cytosol)
   Genes: cmk

40. Nucleoside-diphosphate kinase (ATP:dCDP), EC 2.7.4.6
   ATP + DCDP ⇌ ADP + DCTP  (cytosol)
   Genes: ndk or adk

41. DCTP deaminase, EC 3.5.4.13
   DCTP + H+ + H2O → DUTP + Ammonium  (cytosol)
   Genes: dcd

42. DUTP diphosphatase, EC 3.6.1.23
   DUTP + H2O → DUMP + H+ + Diphosphate  (cytosol)
   Genes: WP_003634671.1

43. 5'-nucleotidase (dUMP), EC 3.1.3.89
   DUMP + H2O → Deoxyuridine + Phosphate  (cytosol)
   Genes: LLO_RS08105 or surE or LLO_RS16780

44. Deoxyuridine kinase (ATP:Deoxyuridine), EC 2.7.1.21
   ATP + Deoxyuridine → ADP + DUMP + H+  (cytosol)
   Genes: LLO_RS00135

45. Thymidylate synthase, EC 2.1.1.45
   DUMP + 5,10-Methylenetetrahydrofolate → 7,8-Dihydrofolate + DTMP  (cytosol)
   Genes: LLO_RS14420 or thyA

46. DTMP kinase, EC 2.7.4.9
   ATP + DTMP ⇌ ADP + DTDP  (cytosol)
   Genes: tmk

47. Nucleoside-diphosphate kinase (ATP:dTDP), EC 2.7.4.6
   ATP + DTDP ⇌ ADP + DTTP  (cytosol)
   Genes: ndk or adk

48. Nucleoside triphosphate pyrophosphorylase (dttp), EC 3.6.1.19
   DTTP + H2O → DTMP + H+ + Diphosphate  (cytosol)
   Genes: LLO_RS01330

49. 5'-nucleotidase (dTMP), EC 3.1.3.89
   DTMP + H2O → Phosphate + Thymidine  (cytosol)
   Genes: LLO_RS08105 or surE or LLO_RS16780

50. Thymidine kinase (ATP:thymidine), EC 2.7.1.21
   ATP + Thymidine → ADP + DTMP + H+  (cytosol)
   Genes: LLO_RS00135

51. Uridylate kinase (dUMP), EC 2.7.4.9
   ATP + DUMP ⇌ ADP + DUDP  (cytosol)
   Genes: pyrH

52. Nucleoside-diphosphate kinase (ATP:dUDP), EC 2.7.4.6
   ATP + DUDP ⇌ ADP + DUTP  (cytosol)
   Genes: ndk or adk

53. Nucleoside triphosphate pyrophosphorylase (dctp), EC 3.6.1.65
   DCTP + H2O → DCMP + H+ + Diphosphate  (cytosol)
   Genes: LLO_RS01330

54. 5'-nucleotidase (dCMP), EC 3.1.3.89
   DCMP + H2O → Deoxycytidine + Phosphate  (cytosol)
   Genes: surE or LLO_RS16780

55. Deoxycytidine deaminase, EC 3.5.4.5
   Deoxycytidine + H+ + H2O → Deoxyuridine + Ammonium  (cytosol)
   Genes: cdd

56. Nucleoside triphosphate pyrophosphorylase (ctp), EC 3.6.1.8
   CTP + H2O → CMP + H+ + Diphosphate  (cytosol)
   Genes: LLO_RS01330

57. Ribonucleoside-triphosphate reductase (CTP) (flavodoxin)
   CTP + Flavodoxin (reduced) - obsolete → DCTP + H2O + Flavodoxin (oxidized) - obsolete  (cytosol)

58. Diguanylate cyclase
   2 GTP → 2 Diphosphate + Cyclic diguanosine monophosphate  (cytosol)
   Genes: LLO_RS06405 or LLO_RS03570 or WP_003634545.1 or LLO_RS13960 or LLO_RS11775 or LLO_RS09925 or cpxR or LLO_RS15340 or LLO_RS15570 or WP_012979564.1 or WP_085956271.1

59. GTP diphosphohydrolase, EC 3.6.1.5
   GTP + 2 H2O → GMP + 2 H+ + 2 Phosphate  (cytosol)
   Genes: LLO_RS06375

60. GTP amine hydrolysis (spontaneous)
   GTP + H+ + H2O → Ammonium + XTP  (cytosol)
   Genes: none (spontaneous)

61. Nucleoside triphosphate pyrophosphorylase (xtp), EC 3.6.1.66
   H2O + XTP → H+ + Diphosphate + Xanthosine 5'-phosphate  (cytosol)
   Genes: rdgB

62. Linear diguanylate phosphodiesterase
   H2O + 5-Phosphoguanylyl(3->5)guanosine → 2 GMP + H+  (cytosol)

63. Nucleoside-diphosphate kinase (ATP:GDP), EC 2.7.4.6
   ATP + GDP ⇌ ADP + GTP  (cytosol)
   Genes: ndk or adk

64. Nucleoside-diphosphate kinase (ATP:UDP), EC 2.7.4.6
   ATP + UDP ⇌ ADP + UTP  (cytosol)
   Genes: ndk or adk

65. Nucleoside triphosphate pyrophosphorylase (utp), EC 3.6.1.8
   H2O + UTP → H+ + Diphosphate + UMP  (cytosol)
   Genes: LLO_RS01330

66. Nicotinate-nucleotide adenylyltransferase, EC 2.7.7.18
   ATP + H+ + Nicotinate D-ribonucleotide ⇌ Deamino-NAD+ + Diphosphate  (cytosol)
   Genes: nadD

67. 5'-nucleotidase (CMP), EC 3.1.3.91
   CMP + H2O → Cytidine + Phosphate  (cytosol)
   Genes: surE or LLO_RS16780

68. Cytidine deaminase, EC 3.5.4.5
   Cytidine + H+ + H2O → Ammonium + Uridine  (cytosol)
   Genes: cdd

69. Cytidine kinase (GTP), EC 2.7.1.48
   Cytidine + GTP → CMP + GDP + H+  (cytosol)
   Genes: udk or LLO_RS00065

70. 5'-nucleotidase (AMP), EC 3.1.3.5
   AMP + H2O → Adenosine + Phosphate  (cytosol)
   Genes: surE or LLO_RS16780

71. Adenosine deaminase, EC 3.5.4.4
   Adenosine + H+ + H2O → Inosine + Ammonium  (cytosol)
   Genes: LLO_RS15655 or LLO_RS13910 or LLO_RS13690

72. Adenosine kinase, EC 2.7.1.74
   Adenosine + ATP → ADP + AMP + H+  (cytosol)
   Genes: adk

73. Nucleoside-triphosphatase (GTP), EC 3.6.5.6
   GTP + H2O → GDP + H+ + Phosphate  (cytosol)
   Genes: rsgA

74. Nucleoside triphosphate pyrophosphorylase (gtp), EC 3.6.1.8
   GTP + H2O → GMP + H+ + Diphosphate  (cytosol)
   Genes: LLO_RS01330 or mutT

75. Nucleoside triphosphate pyrophosphorylase (atp), EC 3.6.1.8
   ATP + H2O → AMP + H+ + Diphosphate  (cytosol)
   Genes: LLO_RS01330

76. Nucleoside triphosphate tripolyhydrolase
   GTP + H2O → Guanosine + Inorganic triphosphate  (cytosol)
   Genes: LLO_RS06505

77. Ribonucleoside-diphosphate reductase (ADP), EC 1.17.4.1
   ADP + Reduced thioredoxin → DADP + H2O + Oxidized thioredoxin  (cytosol)
   Genes: trxA or (LLO_RS07375 and LLO_RS07370)

78. Deoxyadenylate kinase, EC 2.7.4.3
   ATP + DAMP ⇌ ADP + DADP  (cytosol)
   Genes: adk or LLO_RS01605

79. Nucleoside-diphosphate kinase (ATP:dADP), EC 2.7.4.6
   ATP + DADP ⇌ ADP + DATP  (cytosol)
   Genes: ndk or adk

80. DATP amine hydrolysis (spontaneous)
   DATP + H+ + H2O → DITP + Ammonium  (cytosol)
   Genes: none (spontaneous)

81. Nucleoside triphosphate pyrophosphorylase (ditp), EC 3.6.1.66
   DITP + H2O → DIMP + H+ + Diphosphate  (cytosol)
   Genes: LLO_RS01330 or rdgB

82. 5'-nucleotidase (dIMP)
   DIMP + H2O → Deoxyinosine + Phosphate  (cytosol)
   Genes: surE

83. Nucleoside triphosphate pyrophosphorylase (datp), EC 3.6.1.19
   DATP + H2O → DAMP + H+ + Diphosphate  (cytosol)
   Genes: LLO_RS01330

84. 5'-nucleotidase (dAMP), EC 3.1.3.89
   DAMP + H2O → Deoxyadenosine + Phosphate  (cytosol)
   Genes: surE or LLO_RS16780

85. Deoxyadenosine deaminase, EC 3.5.4.4
   Deoxyadenosine + H+ + H2O → Deoxyinosine + Ammonium  (cytosol)
   Genes: LLO_RS15655 or LLO_RS13910 or LLO_RS13690

86. Ribonucleoside-diphosphate reductase (GDP), EC 1.17.4.1
   GDP + Reduced thioredoxin → DGDP + H2O + Oxidized thioredoxin  (cytosol)
   Genes: trxA or (LLO_RS07375 and LLO_RS07370)

87. Deoxyguanylate kinase (dGMP:ATP), EC 2.7.4.8
   ATP + DGMP ⇌ ADP + DGDP  (cytosol)
   Genes: gmk

88. Nucleoside-diphosphate kinase (ATP:dGDP), EC 2.7.4.6
   ATP + DGDP ⇌ ADP + DGTP  (cytosol)
   Genes: ndk or adk

89. Nucleoside triphosphate pyrophosphorylase (dgtp), EC 3.6.1.19
   DGTP + H2O → DGMP + H+ + Diphosphate  (cytosol)
   Genes: LLO_RS01330 or mutT

90. 5'-nucleotidase (dGMP), EC 3.1.3.89
   DGMP + H2O → Deoxyguanosine + Phosphate  (cytosol)
   Genes: surE or LLO_RS16780

91. Nucleoside triphosphate tripolyhydrolase, EC 3.1.5.1
   DGTP + H2O → Deoxyguanosine + Inorganic triphosphate  (cytosol)
   Genes: LLO_RS06505

92. Ribonucleoside-diphosphate reductase (UDP), EC 1.17.4.1
   Reduced thioredoxin + UDP → DUDP + H2O + Oxidized thioredoxin  (cytosol)
   Genes: trxA or (LLO_RS07375 and LLO_RS07370)

Genes: LLO_RS15655, LLO_RS13910, LLO_RS13690, adk, WP_003633622.1, LLO_RS02760, LLO_RS11175, LLO_RS03890, LLO_RS00935, WP_012979294.1, LLO_RS02255, LLO_RS00670, lysS, LLO_RS12780, tadA, cdd, udk, LLO_RS00065, cmk, LLO_RS01605, dcd, gmk, LLO_RS06405, LLO_RS03570, WP_003634545.1, LLO_RS13960, LLO_RS11775, LLO_RS09925, cpxR, LLO_RS15340, LLO_RS15570, WP_012979564.1, WP_085956271.1, tmk, LLO_RS00135, LLO_RS11185, WP_003634671.1, LLO_RS06375, LLO_RS08140, LLO_RS00635, ndk, nadD, LLO_RS08105, surE, LLO_RS16780, rsgA, LLO_RS01330, mutT, rdgB, LLO_RS06505, LLO_RS03475, LLO_RS09110, trxA, LLO_RS07375, LLO_RS07370, LLO_RS14420, thyA, pyrH, upp

Subsystem: Nucleotide Salvage Pathway